Pyruvate metabolism in Photobacterium phosphoreum
Subsystem of Photobacterium_phosphoreum_MAG_03__testmultiplegenomes_RAST_fbamodel_SEED_model (TheMEMOLab/SalmonMicrobialGenomeAtlas_SMGA), a genome-scale metabolic model of Photobacterium phosphoreum. It holds 12 reactions and 16 genes.
The model file names no subsystems; reactions are grouped by the subsystem or pathway that their identifiers have in BiGG, VMH, KEGG or MetaCyc, so a group may be only a fragment of its pathway.

reaction | equation | compartment | EC | gene rule | PMID
rxn00251_c0: phosphate oxaloacetate carboxy lyase adding phosphatephosphoenolpyruvate forming | Phosphate + Oxaloacetate + H+ <-> H2O + CO2 + Phosphoenolpyruvate | cytosol_0 | 4.1.1.31 | Photobacterium_phosphoreum_MAG_03__testmultiplegenomes.RAST.CDS.4831 | -
rxn01274_c0: S Lactoylglutathione hydrolase | H2O + (R)-S-Lactoylglutathione -> GSH + H+ + D-Lactate | cytosol_0 | 3.1.2.6 | Photobacterium_phosphoreum_MAG_03__testmultiplegenomes.RAST.CDS.4395 | -
rxn01834_c0: S Lactoylglutathione methylglyoxal lyase isomerizing | (R)-S-Lactoylglutathione <-> GSH + 2-Oxopropanal | cytosol_0 | 4.4.1.5 | Photobacterium_phosphoreum_MAG_03__testmultiplegenomes.RAST.CDS.4524 or Photobacterium_phosphoreum_MAG_03__testmultiplegenomes.RAST.CDS.4280 | -
rxn01831_c0: Lactaldehyde NAD plus oxidoreductase | NAD + D-Lactaldehyde <-> NADH + H+ + 2-Oxopropanal | cytosol_0 | 1.1.1.21, 1.1.1.78, 1.1.1.79 | Photobacterium_phosphoreum_MAG_03__testmultiplegenomes.RAST.CDS.3957 | -
rxn00500_c0: Lactate NAD plus oxidoreductase | NAD + D-Lactate <-> NADH + Pyruvate + H+ | cytosol_0 | 1.1.1.28 | Photobacterium_phosphoreum_MAG_03__testmultiplegenomes.RAST.CDS.2054 | -
rxn00147_c0: ATP:pyruvate,water phosphotransferase | H2O + ATP + Pyruvate -> Phosphate + AMP + Phosphoenolpyruvate + 3 H+ | cytosol_0 | 2.7.9.2 | Photobacterium_phosphoreum_MAG_03__testmultiplegenomes.RAST.CDS.2549 or Photobacterium_phosphoreum_MAG_03__testmultiplegenomes.RAST.CDS.1780 | -
rxn00157_c0: Acetyl-CoA:formate C-acetyltransferase | CoA + Pyruvate -> Acetyl-CoA + Formate | cytosol_0 | 2.3.1.54 | Photobacterium_phosphoreum_MAG_03__testmultiplegenomes.RAST.CDS.2363 | -
rxn00330_c0: acetyl CoA glyoxylate C acetyltransferase thioester hydrolysing carboxymethyl forming | H2O + Acetyl-CoA + Glyoxalate -> CoA + H+ + L-Malate | cytosol_0 | 2.3.3.9, 4.1.3.2 | Photobacterium_phosphoreum_MAG_03__testmultiplegenomes.RAST.CDS.2216 | -
rxn00159_c0: S malate NAD plus oxidoreductase decarboxylating | NAD + L-Malate -> NADH + CO2 + Pyruvate | cytosol_0 | 1.1.1.38, 1.1.1.39 | Photobacterium_phosphoreum_MAG_03__testmultiplegenomes.RAST.CDS.942 or Photobacterium_phosphoreum_MAG_03__testmultiplegenomes.RAST.CDS.3820 | -
rxn00145_c0: (S)-Lactate:ferricytochrome-c 2-oxidoreductase | Pyruvate + 2 H+ + 2 Cytochrome c2+ -> 2 Cytochrome c3+ + L-Lactate | cytosol_0 | 1.1.2.3 | Photobacterium_phosphoreum_MAG_03__testmultiplegenomes.RAST.CDS.865 | -
rxn01053_c0: (S)-lactaldehyde:NAD+ oxidoreductase | H2O + NAD + L-Lactaldehyde <-> NADH + 2 H+ + L-Lactate | cytosol_0 | 1.2.1.-, 1.2.1.21, 1.2.1.22 | Photobacterium_phosphoreum_MAG_03__testmultiplegenomes.RAST.CDS.1019 | -
rxn00227_c0: Acetyl phosphate phosphohydrolase | H2O + Acetylphosphate -> Phosphate + Acetate + H+ | cytosol_0 | 3.6.1.7 | Photobacterium_phosphoreum_MAG_03__testmultiplegenomes.RAST.CDS.4023 or Photobacterium_phosphoreum_MAG_03__testmultiplegenomes.RAST.CDS.4251 | -